Atrazine degradation - Torulaspora delbrueckii
KEGG pathway tdl00791
Organism: Torulaspora delbrueckii (Eukaryotes > Fungi > Ascomycetes > Saccharomycetes)
Genes are placed on KEGG's reference pathway by orthology. The organism may not use every step.
Class: Metabolism > Xenobiotics biodegradation and metabolism

Reactions
  Cyanamide => Urea. Urea <=> Cyanamide + H2O (R00778, EC 4.2.1.69). Catalysed by cyanamide hydratase: TDEL0G04960 (TDEL_0G04960).
  Urea => Urea-1-carboxylate. ATP + Urea + HCO3- <=> ADP + Orthophosphate + Urea-1-carboxylate (R00774, EC 6.3.4.6). Catalysed by urea carboxylase / allophanate hydrolase: TDEL0B03290 (TDEL_0B03290).
  Urea-1-carboxylate => CO2. Urea-1-carboxylate + H2O <=> 2 CO2 + 2 Ammonia (R00005, EC 3.5.1.54). Catalysed by urea carboxylase / allophanate hydrolase: TDEL0B03290.
